L-glutamate degradation V (via hydroxyglutarate) in Ectocarpus fasciculatus
Subsystem of 16bestgem Ectocarpus fasciculatus MALE, a genome-scale metabolic model of Ectocarpus fasciculatus. It holds 4 reactions and 24 genes.

- 2 acetyl-CoA ⇌ acetoacetyl-CoA + coenzyme A in the cytosol. Acetyl-CoA:acetyl-CoA C-acetyltransferase, encoded by (E_fasciculatus_M_contig8_17513_1) or (E_fasciculatus_M_contig2_6427_1) or (E_fasciculatus_M_contig123_2286_1) or (E_fasciculatus_M_contig171_5097_1) or (E_fasciculatus_M_contig253_8487_1) or (E_fasciculatus_M_contig237_7919_1) or (E_fasciculatus_M_contig413_12780_1).
- (S)-3-hydroxybutanoyl-CoA + NAD+ ⇌ acetoacetyl-CoA + NADH + H+ in the cytosol. (S)-3-Hydroxybutanoyl-CoA:NAD+ oxidoreductase, encoded by (E_fasciculatus_M_contig253_8487_1) or (E_fasciculatus_M_contig106_1095_1) or (E_fasciculatus_M_contig123_2286_1) or (E_fasciculatus_M_contig30_10196_1) or (E_fasciculatus_M_contig153_4142_1 and E_fasciculatus_M_contig32_10662_1) or (E_fasciculatus_M_contig4_12407_1) or (E_fasciculatus_M_contig7_16531_1) or (E_fasciculatus_M_contig2_6375_1) or (E_fasciculatus_M_contig212_7134_1).
- H2O + L-glutamate + NAD+ ⇌ 2-oxoglutarate + ammonium + NADH + H+ in the cytosol. L-Glutamate:NAD+ oxidoreductase (deaminating), encoded by (E_fasciculatus_M_contig126_2411_1) or (E_fasciculatus_M_contig24_8046_1 and E_fasciculatus_M_contig308_10367_1).
- (R)-2-hydroxyglutarate + NAD+ ⇌ 2-oxoglutarate + NADH + H+ in the cytosol. KETOGLUTREDUCT-RXN, encoded by (E_fasciculatus_M_contig17_5040_1) or (E_fasciculatus_M_contig398_12132_1 and E_fasciculatus_M_contig398_12131_1) or (E_fasciculatus_M_contig22_7408_1) or (E_fasciculatus_M_contig205_6814_1 and E_fasciculatus_M_contig398_12132_1 and E_fasciculatus_M_contig398_12131_1) or (E_fasciculatus_M_contig21_7053_1) or (E_fasciculatus_M_contig17_5040_1 and E_fasciculatus_M_contig22_7408_1).